Gluconeogenesis in Alkalihalophilus marmarensis DSM 21297

Class: Carbohydrate biosynthesis. Proteins placed by automatic annotation (unreviewed entries).

Member: glucose-6-phosphate isomerase (EC 5.3.1.9). Genes: pgi (A33I_16835, U6SKQ0)
  alpha-D-glucose 6-phosphate = beta-D-fructose 6-phosphate [RHEA:11816]
Member: triose-phosphate isomerase (EC 5.3.1.1). Genes: tpiA (A33I_17565, U6SK86)
  D-glyceraldehyde 3-phosphate = dihydroxyacetone phosphate [RHEA:18585]
Member: phosphoenolpyruvate carboxykinase (ATP) (EC 4.1.1.49). Genes: pckA (A33I_16525, U6SNB7)
  oxaloacetate + ATP = phosphoenolpyruvate + ADP + CO2 [RHEA:18617]
Member: L-serine ammonia-lyase (EC 4.3.1.17). Genes: A33I_12570 (U6SR88)
  L-serine = pyruvate + NH4(+) [RHEA:19169]
